A KEGG organism pathway
Organism: Pseudomonas vesperimontis (Prokaryotes > Bacteria > other Gammaproteobacteria > Pseudomonas)
Projected from a reference pathway through KEGG orthologs, so not all of it need apply to this organism.
Only part of this genome's gene assignments is listed here.

## Reactions
* L-Glutamate <=> Ammonia + 2-Oxoglutarate. L-Glutamate + NADP+ + H2O <=> 2-Oxoglutarate + Ammonia + NADPH + H+ (R00248, EC 1.4.1.13, 1.4.1.4). Catalysed by glutamate dehydrogenase (NADP+): gdhA (WOB24_05870); glutamate synthase (NADPH) large chain: gltB (WOB24_16045).
* L-Glutamine + 2-Oxoglutarate => L-Glutamate. 2 L-Glutamate + NADP+ <=> L-Glutamine + 2-Oxoglutarate + NADPH + H+ (R00114, EC 1.4.1.13). Catalysed by glutamate synthase (NADPH) large chain: gltB.
* L-Glutamine => Ammonia + L-Glutamate. L-Glutamine + H2O <=> L-Glutamate + Ammonia (R00256, EC 6.3.5.5). Catalysed by carbamoyl-phosphate synthase large subunit: carB (WOB24_04570); carbamoyl-phosphate synthase small subunit: carA (WOB24_04565).
* L-Glutamine => Carbamoyl phosphate. 2 ATP + L-Glutamine + HCO3- + H2O <=> 2 ADP + Orthophosphate + L-Glutamate + Carbamoyl phosphate (R00575, EC 6.3.5.5). Catalysed by carbamoyl-phosphate synthase large subunit: carB; carbamoyl-phosphate synthase small subunit: carA.
* L-Glutamine => D-Glucosamine 6-phosphate. L-Glutamine + D-Fructose 6-phosphate <=> L-Glutamate + D-Glucosamine 6-phosphate (R00768, EC 2.6.1.16). Catalysed by glutamine---fructose-6-phosphate transaminase (isomerizing): glmS (WOB24_18020).
* L-Glutamine => 5-Phosphoribosylamine. 5-Phosphoribosylamine + Diphosphate + L-Glutamate <=> L-Glutamine + 5-Phospho-alpha-D-ribose 1-diphosphate + H2O (R01072, EC 2.4.2.14). Catalysed by amidophosphoribosyltransferase: purF (WOB24_06650).
* (S)-1-Pyrroline-5-carboxylate <=> L-Glutamate. (S)-1-Pyrroline-5-carboxylate + NAD+ + 2 H2O <=> L-Glutamate + NADH + H+ (R00707, EC 1.2.1.88). Catalysed by RHH-type transcriptional regulator, proline utilization regulon repressor / proline dehydrogenase / delta 1-pyrroline-5-carboxylate dehydrogenase: putA (WOB24_03625).
* (S)-1-Pyrroline-5-carboxylate <=> L-Glutamate. (S)-1-Pyrroline-5-carboxylate + NADP+ + 2 H2O <=> L-Glutamate + NADPH + H+ (R00708, EC 1.2.1.88). Catalysed by RHH-type transcriptional regulator, proline utilization regulon repressor / proline dehydrogenase / delta 1-pyrroline-5-carboxylate dehydrogenase: putA.
* L-Aspartate <=> L-Asparagine. ATP + L-Aspartate + L-Glutamine + H2O <=> AMP + Diphosphate + L-Asparagine + L-Glutamate (R00578, EC 6.3.5.4). Catalysed by asparagine synthase (glutamine-hydrolysing): WOB24_11800.
* N6-(1,2-Dicarboxyethyl)-AMP => Fumarate. N6-(1,2-Dicarboxyethyl)-AMP <=> Fumarate + AMP (R01083, EC 4.3.2.2). Catalysed by adenylosuccinate lyase: purB (WOB24_09260).
* N-(L-Arginino)succinate => Fumarate. N-(L-Arginino)succinate <=> Fumarate + L-Arginine (R01086, EC 4.3.2.1). Catalysed by argininosuccinate lyase: argH (WOB24_00980).

Name of this pathway: Alanine, aspartate and glutamate metabolism - Pseudomonas vesperimontis
KEGG pathway pvq00250
Class: Metabolism > Amino acid metabolism
